Pathway: Chloroalkane and chloroalkene degradation - Paraperibacillus esterisolvens
KEGG pathway pest00625
Organism: Paraperibacillus esterisolvens (Prokaryotes > Bacteria > Bacilli > Paraperibacillus)
Derived from the reference map by orthology, which does not show that the pathway is active here.
Only part of this genome's gene assignments is listed here.
Class: Metabolism > Xenobiotics biodegradation and metabolism

Reactions
Formaldehyde => Formate. Formaldehyde + NAD+ + H2O <=> Formate + NADH + H+ (R00604, EC 1.2.1.46). Catalysed by glutathione-independent formaldehyde dehydrogenase: fdhA (V1501_09100).
trans-3-Chloro-2-propene-1-ol => trans-3-Chloroallyl aldehyde. trans-3-Chloro-2-propene-1-ol + NAD+ <=> trans-3-Chloroallyl aldehyde + NADH + H+ (R05233, EC 1.1.1.1). Catalysed by S-(hydroxymethyl)glutathione dehydrogenase / alcohol dehydrogenase: V1501_21180.
cis-3-Chloro-2-propene-1-ol => cis-3-Chloroallyl aldehyde. cis-3-Chloro-2-propene-1-ol + NAD+ <=> cis-3-Chloroallyl aldehyde + NADH + H+ (R05234, EC 1.1.1.1). Catalysed by S-(hydroxymethyl)glutathione dehydrogenase / alcohol dehydrogenase: V1501_21180.
